AMP biosynthesis via de novo pathway in Streptococcus vicugnae

Class: Purine metabolism. Proteins placed by automatic annotation (unreviewed entries).

Sub-pathway: AMP from IMP
Step 1 of 2: adenylosuccinate synthase (EC 6.3.4.4). Genes: purA (E0E04_08325, A0A4R5G3Y4)
  IMP + L-aspartate + GTP = N(6)-(1,2-dicarboxyethyl)-AMP + GDP + phosphate + 2 H(+) [RHEA:15753]
Step 2 of 2: adenylosuccinate lyase (EC 4.3.2.2). Genes: purB (E0E04_01135, A0A4V2ZCR0)
  N(6)-(1,2-dicarboxyethyl)-AMP = fumarate + AMP [RHEA:16853]
  (2S)-2-[5-amino-1-(5-phospho-beta-D-ribosyl)imidazole-4-carboxamido]succinate = 5-amino-1-(5-phospho-beta-D-ribosyl)imidazole-4-carboxamide + fumarate [RHEA:23920]
